Pyridoxine 5'-phosphate biosynthesis in Halopseudomonas bauzanensis

Class: Cofactor biosynthesis. Proteins placed by automatic annotation (unreviewed entries).

Sub-pathway: pyridoxine 5'-phosphate from D-erythrose 4-phosphate
Step 2 of 5: 4-phosphoerythronate dehydrogenase (EC 1.1.1.290). Genes: pdxB (SAMN04487855_0458, A0A1I4J9J6)
  4-phospho-D-erythronate + NAD(+) = (R)-3-hydroxy-2-oxo-4-phosphooxybutanoate + NADH + H(+) [RHEA:18829]
Step 3 of 5: phosphoserine transaminase (EC 2.6.1.52). Genes: serC (SAMN04487855_0520, A0A1I4JD86)
  4-(phosphooxy)-L-threonine + 2-oxoglutarate = (R)-3-hydroxy-2-oxo-4-phosphooxybutanoate + L-glutamate [RHEA:16573]
  O-phospho-L-serine + 2-oxoglutarate = 3-phosphooxypyruvate + L-glutamate [RHEA:14329]
Step 4 of 5: 4-hydroxythreonine-4-phosphate dehydrogenase (EC 1.1.1.262). Genes: pdxA (SAMN04487855_1232, A0A1I4KJQ7)
  4-(phosphooxy)-L-threonine + NAD(+) = 3-amino-2-oxopropyl phosphate + CO2 + NADH [RHEA:32275]
Step 5 of 5: pyridoxine 5'-phosphate synthase (EC 2.6.99.2). Genes: pdxJ (SAMN04487855_2871, A0A031MFG0)
  3-amino-2-oxopropyl phosphate + 1-deoxy-D-xylulose 5-phosphate = pyridoxine 5'-phosphate + phosphate + 2 H2O + H(+) [RHEA:15265]
